Organism: Petunia axillaris
Source: MapMan bin assignment (PLAZA 5.0)

Genes assigned to this bin (5):
Peaxi162Scf01163g00119, Peaxi162Scf22083g00001, Peaxi162Scf01021g00126, Peaxi162Scf00535g00058, Peaxi162Scf00535g00054

MapMan bin: RNA processing > pre-mRNA splicing > U2-type-intron-specific major spliceosome > U2 small nuclear ribonucleoprotein particle (snRNP) > splicing factor 3B complex > component SF3B2
Identifier: 16.2.1.2.4.2
Parent bin: RNA processing > pre-mRNA splicing > U2-type-intron-specific major spliceosome > U2 small nuclear ribonucleoprotein particle (snRNP) > splicing factor 3B complex
